One subsystem of EMBL GEMs Deefgea rivuli DSM 18356, a genome-scale metabolic model of Deefgea rivuli DSM 18356: 3 reactions and 2 genes.
The model file names no subsystems; reactions are grouped by the subsystem or pathway that their identifiers have in BiGG, VMH, KEGG or MetaCyc, so a group may be only a fragment of its pathway.

reaction | equation | compartment | EC | gene rule | PMID
L-alanine dehydrogenase | L-Alanine + H2O + NAD+ => H+ + NADH + Ammonium + Pyruvate | cytosol | 1.4.1.1 | WP_027470086.1 | -
Pyridoxal-5-phosphate synthase | Glyceraldehyde 3-phosphate + L-Glutamine + Alpha-D-Ribose 5-phosphate => L-Glutamate + H+ + 3 H2O + Phosphate + Pyridoxal 5'-phosphate | cytosol | - | - | -
Ornithine transacetylase | N2-Acetyl-L-ornithine + L-Glutamate <=> N-Acetyl-L-glutamate + Ornithine | cytosol | 2.3.1.35 | WP_027468125.1 | -

Subsystem: Amino Acid Metabolism